Inositol phosphate metabolism in Cupriavidus cauae
Subsystem of 2608999.3 (emmamglass/ProbioticsAndWomensHealth), a genome-scale metabolic model of Cupriavidus cauae. It holds 5 reactions and 6 genes.
The model file names no subsystems; reactions are grouped by the subsystem or pathway that their identifiers have in BiGG, VMH, KEGG or MetaCyc, so a group may be only a fragment of its pathway.
Identifiers like mex:Mext_4559 are KEGG genes, often of other species, which seem to stand in for this genome's matching genes.

1. 1D-myo-Inositol 1-phosphate phosphohydrolase (rxn30897_c), EC 3.1.3.25
   Inositol 1-phosphate + H2O → L-Inositol + Phosphate  (cytosol)
   Genes: mex:Mext_4559 or cgd:CR3_0995

2. 1D-myo-Inositol 4-phosphate phosphohydrolase (rxn28169_c), EC 3.1.3.25
   Inositol 4-phosphate + H2O → Phosphate + L-Inositol  (cytosol)
   Genes: mex:Mext_4559 or cgd:CR3_0995

3. Myo-Inositol-Hexaphosphate 3-Phosphohydrolase (rxn28543_c), EC 3.1.3.62, 3.1.3.8
   Phytate + H2O ⇌ Inositol 1,2,4,5,6-pentakisphosphate + Phosphate  (cytosol)
   Genes: mno:Mnod_1936 or obg:Verru16b_01485

4. 5-Deoxy-Glucuranate Isomerase (rxn12146_c), EC 5.3.1.-
   5-Deoxy glucuronic acid ⇌ DKH  (cytosol)
   Genes: del:DelCs14_5540

5. ATP:5-dehydro-2-deoxy-D-gluconate 6-phosphotransferase (rxn03023_c), EC 2.7.1.92
   5-Dehydro-2-deoxy-D-gluconate + ATP ⇌ DKHP + ADP + H+  (cytosol)
   Genes: dhk:BO996_05005